Glycerolipid metabolism - Thermoanaerobacter kivui
KEGG pathway tki00561
Organism: Thermoanaerobacter kivui (Prokaryotes > Bacteria > Clostridia > Thermoanaerobacter)
Derived from the reference map by orthology, which does not show that the pathway is active here.
Class: Metabolism > Lipid metabolism

## Reactions
  1-Acyl-sn-glycerol 3-phosphate => Phosphatidate. Phosphatidate + CoA <=> 1-Acyl-sn-glycerol 3-phosphate + Acyl-CoA (R02241, EC 2.3.1.51). Catalysed by 1-acyl-sn-glycerol-3-phosphate acyltransferase: TKV_c19220, TKV_c12680.
  Acyl phosphate + sn-Glycerol 3-phosphate => 1-Acyl-sn-glycerol 3-phosphate. Acyl phosphate + sn-Glycerol 3-phosphate <=> 1-Acyl-sn-glycerol 3-phosphate + Orthophosphate (R12241, EC 2.3.1.275). Catalysed by acyl phosphate:glycerol-3-phosphate acyltransferase: plsY (TKV_c15140).
  1,2-Diacyl-sn-glycerol => Phosphatidate. ATP + 1,2-Diacyl-sn-glycerol <=> ADP + Phosphatidate (R02240, EC 2.7.1.107). Catalysed by diacylglycerol kinase (ATP): TKV_c10060.
  Acyl-[acyl-carrier protein] => Acyl phosphate. Acyl-[acyl-carrier protein] + Orthophosphate <=> Acyl phosphate + Acyl-carrier protein (R12240, EC 2.3.1.274). Catalysed by phosphate acyltransferase: plsX (TKV_c13920).
